Vesicle trafficking > post-Golgi trafficking > vesicle tethering
Eucalyptus grandis, MapMan bin assignment (PLAZA 5.0)

Identifier: 22.3.4
Parent bin: Vesicle trafficking > post-Golgi trafficking
Child terms with annotated genes: Vesicle trafficking > post-Golgi trafficking > vesicle tethering > RAB-GTPase activities (47); Vesicle trafficking > post-Golgi trafficking > vesicle tethering > Golgin-mediated tethering (7); Vesicle trafficking > post-Golgi trafficking > vesicle tethering > RAB-GTPase activation (17); Vesicle trafficking > post-Golgi trafficking > vesicle tethering > RAB-GTPase guanyl-nucleotide exchange (1); Vesicle trafficking > post-Golgi trafficking > vesicle tethering > RAB-GTPase membrane association (19); Vesicle trafficking > post-Golgi trafficking > vesicle tethering > RAB5-RAB7-dependent pathway (13); Vesicle trafficking > post-Golgi trafficking > vesicle tethering > TRAPP-II complex-specific components (5); Vesicle trafficking > post-Golgi trafficking > vesicle tethering > TRAPP-III-complex-specific components (3); Vesicle trafficking > post-Golgi trafficking > vesicle tethering > GARP/EARP complexes (6); Vesicle trafficking > post-Golgi trafficking > vesicle tethering > HOPS/CORVET tethering complexes (8)

Vesicle trafficking > post-Golgi trafficking > vesicle tethering > RAB-GTPase activities (47):
- LOC104445778 (ras-related protein RABB1c)
- LOC104432684 (ras-related protein Rab2BV)
- LOC104442954 (ras-related protein RABA5c)
- LOC104441953 (GTP-binding protein YPTM2)
- LOC104423099 (ras-related protein Rab7)
- LOC104425833 (ras-related protein RABA6b)
- LOC104448500 (ras-related protein RABA1f)
- Eucgr.E02646
- LOC104425017 (ras-related protein Rab11D)
- LOC104436606 (ras-related protein RHN1)
- LOC104445522 (ras-related protein RABA4d)
- LOC104420016 (ras-related protein RABA2a)
- LOC104418315 (ras-related protein Rab11A)
- LOC104445201 (ras-related protein RABA1f)
- LOC104441327 (ras-related protein RABH1b)
- LOC104454239 (ras-related protein RABF1)
- LOC104422210 (ras-related protein RHN1)
- LOC104454141 (ras-related protein RABC2a)
- LOC104449867 (ras-related protein RHN1)
- LOC104456333 (ras-related protein RABA5e)
- LOC104454279 (ras-related protein RABE1c)
- LOC104450106 (ras-related protein RABA1f)
- LOC104450808 (ras-related protein Rab7)
- LOC104425947 (ras-related protein RABC2a)
- LOC104415783 (ras-related protein RABH1e)
- LOC104456494 (ras-related protein RABA5b)
- LOC104443338 (ras-related protein RABA3)
- LOC104452635 (ras-related protein Rab7)
- LOC104449876 (ras-related protein Rab7)
- LOC104422510 (ras-related protein RABE1c)
- LOC104455468 (ras-related protein Rab7)
- LOC104441488 (ras-related protein RABA5a)
- LOC104445615 (ras-related protein RABA5a)
- LOC104454674 (ras-related protein RABA4c)
- LOC104449649 (ras-related protein RABC1)
- LOC104422460 (ras-related protein Rab11C)
- LOC104438272 (ras-related protein Rab7)
- LOC104440885 (ras-related protein RABA1c)
- LOC104423117 (ras-related protein RHN1)
- LOC104450097 (ras-related protein RABA1b)
- LOC104422549 (ras-related protein Rab2BV)
- LOC104444625 (ras-related protein RABF2b)
- LOC104441181 (ras-related protein RABB1c)
- LOC104439028 (ras-related protein RABC2a)
- LOC104419200 (ras-related protein RABB1b)
- LOC104443636 (GTP-binding protein YPTM2)
- LOC104436348 (ras-related protein RABE1c)

Vesicle trafficking > post-Golgi trafficking > vesicle tethering > Golgin-mediated tethering (7):
Eucgr.I01732, LOC104421537, LOC104422834, LOC104422909, LOC104436574, LOC104442137, LOC104449890

Vesicle trafficking > post-Golgi trafficking > vesicle tethering > RAB-GTPase activation (17):
- LOC104414320 (TBC1 domain family member 13)
- LOC104419475 (EVI5-like protein)
- LOC104421829 (TBC1 domain family member 2A)
- LOC104425528 (rab3 GTPase-activating protein non-catalytic subunit)
- LOC104428195 (TBC1 domain family member 15)
- LOC104434918 (TBC1 domain family member 2A)
- LOC104435934 (uncharacterized LOC104435934)
- LOC104435948 (TBC1 domain family member 10B)
- LOC104436695 (TBC1 domain family member 13)
- LOC104436818 (TBC1 domain family member 17)
- LOC104437467 (GTPase-activating protein gyp7)
- LOC104444101 (small G protein signaling modulator 1)
- LOC104448342 (GTPase-activating protein gyp7)
- LOC104450216 (TBC1 domain family member 17)
- LOC104450906 (GTPase-activating protein GYP1)
- LOC104456020 (TBC1 domain family member 13)
- LOC104456226 (small G protein signaling modulator 1)

Vesicle trafficking > post-Golgi trafficking > vesicle tethering > RAB-GTPase guanyl-nucleotide exchange (1):
LOC104421595

Vesicle trafficking > post-Golgi trafficking > vesicle tethering > RAB-GTPase membrane association (19):
Eucgr.A00407, Eucgr.F01198, Eucgr.G01407, Eucgr.G01411, Eucgr.G02268, LOC104419576, LOC104419882, LOC104424823, LOC104426429, LOC104427493, LOC104432513, LOC104433064, LOC104448031, LOC104448475, LOC104449958, LOC104451764, LOC104453889, LOC104454127, LOC104454201

Vesicle trafficking > post-Golgi trafficking > vesicle tethering > RAB5-RAB7-dependent pathway (13):
LOC104449867, LOC104414121, LOC104423117, LOC104444625, LOC104433053, LOC104454239, LOC104450576, LOC104450745, LOC104436606, LOC104422210, LOC104432878, LOC104450461, LOC104437020

Vesicle trafficking > post-Golgi trafficking > vesicle tethering > TRAPP-II complex-specific components (5):
LOC104418972, LOC104433602, LOC104437635, LOC104441030, LOC104450150

Vesicle trafficking > post-Golgi trafficking > vesicle tethering > TRAPP-III-complex-specific components (3):
- LOC104419556 (trafficking protein particle complex subunit 11)
- LOC104446909 (trafficking protein particle complex subunit 8)
- LOC104418242 (trafficking protein particle complex subunit 12)

Vesicle trafficking > post-Golgi trafficking > vesicle tethering > GARP/EARP complexes (6):
- Eucgr.L01917
- LOC104425587 (vacuolar protein sorting-associated protein 54, chloroplastic)
- LOC104434033 (syndetin)
- LOC104438574 (vacuolar protein sorting-associated protein 52 A)
- LOC104454084 (vacuolar protein sorting-associated protein 53 A)
- LOC104456638 (vacuolar protein sorting-associated protein 51 homolog)

Vesicle trafficking > post-Golgi trafficking > vesicle tethering > HOPS/CORVET tethering complexes (8):
LOC104424848, LOC104434031, LOC104434740, LOC104442180, LOC104442401, LOC104444672, LOC104454242, LOC104456872
